Pathway: Ether lipid metabolism - Chromobacterium rhizoryzae
KEGG pathway crz00565
Organism: Chromobacterium rhizoryzae (Prokaryotes > Bacteria > Betaproteobacteria > Chromobacterium)
Genes are placed on KEGG's reference pathway by orthology. The organism may not use every step.
Class: Metabolism > Lipid metabolism

## Reactions
  O-1-Alk-1-enyl-2-acyl-sn-glycero-3-phosphoethanolamine => 1-(1-Alkenyl)-sn-glycero-3-phosphoethanolamine. O-1-Alk-1-enyl-2-acyl-sn-glycero-3-phosphoethanolamine + H2O <=> 1-(1-Alkenyl)-sn-glycero-3-phosphoethanolamine + Carboxylate (R07379, EC 3.1.1.4). Catalysed by phospholipase A1/A2: D1345_03290.
  O-1-Alk-1-enyl-2-acyl-sn-glycero-3-phosphoethanolamine => 1-Alkenyl-2-acylglycerol. O-1-Alk-1-enyl-2-acyl-sn-glycero-3-phosphoethanolamine + H2O <=> 1-Alkenyl-2-acylglycerol + Ethanolamine phosphate (R07381, EC 3.1.4.3). Catalysed by phospholipase C: D1345_10225.
  1-Radyl-2-acyl-sn-glycero-3-phosphocholine => 1-Organyl-2-lyso-sn-glycero-3-phosphocholine. 1-Radyl-2-acyl-sn-glycero-3-phosphocholine + H2O <=> 1-Organyl-2-lyso-sn-glycero-3-phosphocholine + Carboxylate (R07387, EC 3.1.1.4). Catalysed by phospholipase A1/A2: D1345_03290.
